Ubiquinone biosynthesis in Asaia bogorensis NBRC 16594

Genome GCF_001547995.1 (Alphaproteobacteria); 5 of 9 orthologous groups present.

- UbiC, Chorismate lyase (COG3161; EC 4.1.3.40): Asbog_RS10030 (WP_062165035.1, 192 aa)
- UbiA, 4-hydroxybenzoate polyprenyltransferase (COG0382; EC 2.5.1.39): Asbog_RS08340 (WP_062165792.1, 306 aa)
- UbiH, 2-polyprenyl-6-methoxyphenol hydroxylase (COG0654; EC 1.14.13.240): Asbog_RS02340 (WP_062163949.1, 407 aa), Asbog_RS02900 (WP_062164026.1, 528 aa), Asbog_RS06775 (WP_062164547.1, 412 aa)
- AarF, Probable protein kinase of UbiI (COG0661): Asbog_RS09110 (WP_062164894.1, 455 aa)
- UbiG, 2-polyprenyl-6-hydroxyphenol methylase (COG2227; EC 2.1.1.222): Asbog_RS05715 (WP_062164397.1, 249 aa)
Not found in this genome: UbiD (COG0043), UbiX (COG0163), COQ7 (COG2941), COQ4 (COG5031)
